Pantothenate and CoA biosynthesis - Nostocoides sp. HKS02
KEGG pathway teh00770
Organism: Nostocoides sp. HKS02 (Prokaryotes > Bacteria > Actinomycetota > Nostocoides)
The steps and any description are KEGG's general ones. This genome's genes are matched to them by orthology.
Class: Metabolism > Metabolism of cofactors and vitamins

Pantothenate biosynthesis, valine/L-aspartate => pantothenate (module M00119, complete in this genome)
(1) L-Valine <=> 3-Methyl-2-oxobutanoic acid. L-Valine + 2-Oxoglutarate <=> 3-Methyl-2-oxobutanoic acid + L-Glutamate (R01214, EC 2.6.1.42). Catalysed by branched-chain amino acid aminotransferase: GKE56_08295, GKE56_05310.
(2) 3-Methyl-2-oxobutanoic acid => 2-Dehydropantoate. 5,10-Methylenetetrahydrofolate + 3-Methyl-2-oxobutanoic acid + H2O <=> Tetrahydrofolate + 2-Dehydropantoate (R01226, EC 2.1.2.11). Catalysed by 3-methyl-2-oxobutanoate hydroxymethyltransferase: panB (GKE56_03055).
(3) 2-Dehydropantoate <=> (R)-Pantoate. (R)-Pantoate + NADP+ <=> 2-Dehydropantoate + NADPH + H+ (R02472, EC 1.1.1.169). Catalysed by 2-dehydropantoate 2-reductase: GKE56_05705.
(4) New starting compound: L-Aspartate => beta-Alanine. L-Aspartate <=> beta-Alanine + CO2 (R00489, EC 4.1.1.11). Catalysed by aspartate 1-decarboxylase: GKE56_11295.
(5) (R)-Pantoate + beta-Alanine => Pantothenate. ATP + (R)-Pantoate + beta-Alanine <=> AMP + Diphosphate + Pantothenate (R02473, EC 6.3.2.1). Catalysed by pantoate--beta-alanine ligase: GKE56_11300.

Coenzyme A biosynthesis, pantothenate => CoA (module M00120, complete in this genome)
(1) Pantothenate => D-4'-Phosphopantothenate. ATP + Pantothenate <=> ADP + D-4'-Phosphopantothenate (R03018, EC 2.7.1.33). Catalysed by type I pantothenate kinase: GKE56_16280.
(2) D-4'-Phosphopantothenate => (R)-4'-Phosphopantothenoyl-L-cysteine. CTP + D-4'-Phosphopantothenate + L-Cysteine <=> CMP + Diphosphate + (R)-4'-Phosphopantothenoyl-L-cysteine (R04231, EC 6.3.2.5). Catalysed by phosphopantothenoylcysteine decarboxylase / phosphopantothenate---cysteine ligase: coaBC (GKE56_03500).
(3) (R)-4'-Phosphopantothenoyl-L-cysteine => Pantetheine 4'-phosphate. (R)-4'-Phosphopantothenoyl-L-cysteine <=> Pantetheine 4'-phosphate + CO2 (R03269, EC 4.1.1.36). Catalysed by phosphopantothenoylcysteine decarboxylase / phosphopantothenate---cysteine ligase: coaBC.
(4) Pantetheine 4'-phosphate <=> Dephospho-CoA. ATP + Pantetheine 4'-phosphate <=> Diphosphate + Dephospho-CoA (R03035, EC 2.7.7.3). Catalysed by pantetheine-phosphate adenylyltransferase: coaD (GKE56_08120).
(5) Dephospho-CoA => CoA. ATP + Dephospho-CoA <=> ADP + CoA (R00130, EC 2.7.1.24). Catalysed by dephospho-CoA kinase: GKE56_03915.

Further reactions
  3-Aminopropanal => beta-Alanine. 3-Aminopropanal + NAD+ + H2O <=> beta-Alanine + NADH + H+ (R00904, EC 1.2.1.3). Catalysed by aldehyde dehydrogenase (NAD+): GKE56_00430.
  CoA + Apo-[acyl-carrier protein] => Acyl-carrier protein + Adenosine 3',5'-bisphosphate. CoA + Apo-[acyl-carrier protein] <=> Adenosine 3',5'-bisphosphate + Acyl-carrier protein (R01625, EC 2.7.8.7, 2.7.8.-). Catalysed by holo-[acyl-carrier protein] synthase: GKE56_16290; 4'-phosphopantetheinyl transferase: GKE56_01925.
  Pyruvate => (S)-2-Acetolactate. (S)-2-Acetolactate + CO2 <=> 2 Pyruvate (R00226, EC 2.2.1.6). Catalysed by acetolactate synthase I/II/III large subunit: GKE56_08320; acetolactate synthase I/III small subunit: ilvN (GKE56_08315).
  (S)-2-Acetolactate => (R)-2,3-Dihydroxy-3-methylbutanoate. (R)-2,3-Dihydroxy-3-methylbutanoate + NADP+ <=> (S)-2-Acetolactate + NADPH + H+ (R04439, EC 1.1.1.86). Catalysed by ketol-acid reductoisomerase: ilvC (GKE56_08310).
  (R)-2,3-Dihydroxy-3-methylbutanoate => 3-Methyl-2-oxobutanoic acid. (R)-2,3-Dihydroxy-3-methylbutanoate <=> 3-Methyl-2-oxobutanoic acid + H2O (R04441, EC 4.2.1.9). Catalysed by dihydroxy-acid dehydratase: ilvD (GKE56_08325).
  Pantetheine => Pantetheine 4'-phosphate. ATP + Pantetheine <=> ADP + Pantetheine 4'-phosphate (R02971, EC 2.7.1.33). Catalysed by type I pantothenate kinase: GKE56_16280.
  N-((R)-Pantothenoyl)-L-cysteine => (R)-4'-Phosphopantothenoyl-L-cysteine. ATP + N-((R)-Pantothenoyl)-L-cysteine <=> ADP + (R)-4'-Phosphopantothenoyl-L-cysteine (R04391, EC 2.7.1.33). Catalysed by type I pantothenate kinase: GKE56_16280.

Modules complete in this genome
  Valine/isoleucine biosynthesis, pyruvate => valine / 2-oxobutanoate => isoleucine (M00019)
  Pantothenate biosynthesis, valine/L-aspartate => pantothenate (M00119)
  Coenzyme A biosynthesis, pantothenate => CoA (M00120)
